Acetyl-CoA biosynthesis in Cohnella candida

Class: Metabolic intermediate biosynthesis. Proteins placed by automatic annotation (unreviewed entries).

Sub-pathway: acetyl-CoA from acetate
Step 1 of 2: acetate kinase (EC 2.7.2.1). Genes: ackA (EAV92_08925, A0A3G3JWU5), ackA (EAV92_06885, A0A3G3JXS4)
  acetate + ATP = acetyl phosphate + ADP [RHEA:11352]
